Heme synthesis in Clostridium senegalense JC122
Subsystem of AGORA2 Clostridium senegalense JC122, a genome-scale metabolic model of Clostridium senegalense JC122, version 2.01. It holds 4 reactions and 4 genes.

reaction | equation | compartment | EC | gene rule | PMID
G1SAT: glutamate-1-semialdehyde aminotransferase | L-Glutamate 1-semialdehyde <=> 5-Amino-4-oxopentanoate | cytosol | 5.4.3.8 | CSGHG_RS13885 | -
PPBNGS: Porphobilinogen Synthase | 2 5-Amino-4-oxopentanoate => 2 H2O + H+ + Porphobilinogen | cytosol | 4.2.1.24 | CSGHG_RS13830 | -
HMBS: Hydroxymethylbilane Synthase | H2O + 4 Porphobilinogen => Hydroxymethylbilane + 4 Ammonium | cytosol | 2.5.1.61, 4.3.1.8 | CSGHG_RS13840 | -
UPP3S: Uroporphyrinogen-Iii Synthase | Hydroxymethylbilane => H2O + Uroporphyrinogen III | cytosol | 4.2.1.75 | CSGHG_RS13835 | -

Genes: CSGHG_RS13885, CSGHG_RS13840, CSGHG_RS13830, CSGHG_RS13835